Lipopolysaccharide biosynthesis in Bradyrhizobium neotropicale

Class: Bacterial outer membrane biogenesis. Proteins placed by automatic annotation (unreviewed entries).

Member: 3-deoxy-8-phosphooctulonate synthase (EC 2.5.1.55). Genes: kdsA (AXW67_17015, A0A176Z2Y2)
  D-arabinose 5-phosphate + phosphoenolpyruvate + H2O = 3-deoxy-alpha-D-manno-2-octulosonate-8-phosphate + phosphate [RHEA:14053]
